Minicystis-rosea (paromita98/RECONSTRUCTION-OF-GENOME-SCALE-METABOLIC-MODEL): phenylethanol biosynthesis
Organism: Minicystis rosea
36 reactions and 5 genes.

- H+ + L-Phenylalanine → CO2 + Phenethylamine in the cytosol. L-phenylalanine carboxy-lyase (phenylethylamine-forming) (EC 4.1.1.28, 4.1.1.26, 4.1.1.27), encoded by NZ_CP016211_1_11373422_11374807 or NZ_CP016211_1_15368394_15369776.
- H2O + O2 + Phenethylamine → H2O2 + NH3 + alpha-Tolualdehyde in the cytosol. Phenethylamine:oxygen oxidoreductase (deaminating) (EC 1.4.3.4, 1.4.3.9), encoded by NZ_CP016211_1_7279936_7278818.
- NAD + 2-phenylethanol ⇌ H+ + NADH + alpha-Tolualdehyde in the cytosol. Phenylethylalcohol:NAD+ oxidoreductase (EC 1.1.1.90), encoded by NZ_CP016211_1_3667514_3666414.
- NAD + Ethanol ⇌ H+ + NADH + Acetaldehyde in the cytosol. Ethanol:NAD+ oxidoreductase (EC 1.1.1.1), encoded by NZ_CP016211_1_3667514_3666414.
- NAD + Glycerol ⇌ H+ + NADH + D-Glyceraldehyde in the cytosol. Glycerol:NAD+ oxidoreductase (EC 1.1.1.21, 1.1.1.139), encoded by NZ_CP016211_1_14617709_14618524 or NZ_CP016211_1_3667514_3666414.
- NAD + Retinol ⇌ H+ + NADH + Retinal in the cytosol. Retinol:NAD+ oxidoreductase (EC 1.1.1.1), encoded by NZ_CP016211_1_3667514_3666414.
- H2O + O2 + Tryptamine → H2O2 + NH3 + Indoleacetaldehyde in the cytosol. Tryptamine:oxygen oxidoreductase(deaminating)(flavin-containing) (EC 1.4.3.4, 1.4.3.9), encoded by NZ_CP016211_1_7279936_7278818.
- H+ + NADH + Propanal ⇌ NAD + Optal in the cytosol. Propane-1,3-diol:NAD+ 1-oxidoreductase (EC 1.1.1.1), encoded by NZ_CP016211_1_3667514_3666414.
- H2O + O2 + Tyramine → H2O2 + NH3 + 4-Hydroxyphenylacetaldehyde in the cytosol. Tyramine:oxygen oxidoreductase(deaminating)(flavin-containing) (EC 1.4.3.4, 1.4.3.9), encoded by NZ_CP016211_1_7279936_7278818.
- NAD + Tyrosol ⇌ H+ + NADH + 4-Hydroxyphenylacetaldehyde in the cytosol. 4-Hydroxyphenylethanol:NAD+ oxidoreductase (EC 1.1.1.90), encoded by NZ_CP016211_1_3667514_3666414.
- H2O + O2 + Aminoacetone → H2O2 + NH3 + 2-Oxopropanal in the cytosol. Aminoacetone:oxygen oxidoreductase(deaminating)(flavin-containing) (EC 1.4.3.4, 1.4.3.9), encoded by NZ_CP016211_1_7279936_7278818.
- H2O + O2 + Arterenol → H2O2 + NH3 + 3,4-Dihydroxymandelaldehyde in the cytosol. 4-[(1R)-2-Amino-1-hydroxyethyl]-1,2-benzenediol:oxygen oxidoreductase(deaminating)(flavin-containing) (EC 1.4.3.4, 1.4.3.9), encoded by NZ_CP016211_1_7279936_7278818.
- NAD + 3,4-Dihydroxyphenylethyleneglycol ⇌ H+ + NADH + 3,4-Dihydroxymandelaldehyde in the cytosol. 3,4-Dihydroxyphenylethyleneglycol:NAD+ oxidoreductase (EC 1.1.1.1), encoded by NZ_CP016211_1_3667514_3666414.
- H2O + O2 + Serotonin → H2O2 + NH3 + 5-Hydroxyindoleacetaldehyde in the cytosol. 5-Hydroxytryptamine:oxygen oxidoreductase(deaminating)(flavin-containing) (EC 1.4.3.4, 1.4.3.9), encoded by NZ_CP016211_1_7279936_7278818.
- H2O + O2 + L-Adrenaline → H2O2 + Methanamine + 3,4-Dihydroxymandelaldehyde in the cytosol. 4-[(1R)-1-Hydroxy-2-(methylamino)ethyl]-1,2-benzenediol:oxygen oxidoreductase(deaminating)(flavin-containing) (EC 1.4.3.4, 1.4.3.9), encoded by NZ_CP016211_1_7279936_7278818.
- H2O + O2 + N-Acetylputrescine → H2O2 + NH3 + N4-Acetylaminobutanal in the cytosol. N-Acetylputrescine:oxygen oxidoreductase(deaminating)(flavin-containing) (EC 1.4.3.4, 1.4.3.9), encoded by NZ_CP016211_1_7279936_7278818.
- H2O + O2 + Dopamine → H2O2 + NH3 + Protocatechuatealdehyde in the cytosol. 4-(2-Aminoethyl)-1,2-benzenediol:oxygen oxidoreductase(deaminating)(flavin-containing) (EC 1.4.3.4, 1.4.3.9), encoded by NZ_CP016211_1_7279936_7278818.
- H2O + O2 + 3-Methylhistamine → H2O2 + NH3 + Methylimidazoleacetaldehyde in the cytosol. N-Methylhistamine:oxygen oxidoreductase (deaminating) (copper-containing) (EC 1.4.3.4, 1.4.3.9), encoded by NZ_CP016211_1_7279936_7278818.
- NAD + 5beta-Cholestane-3alpha,7alpha,26-triol ⇌ H+ + NADH + 3alpha,7alpha-Dihydroxy-5beta-cholestan-26-al in the cytosol. rxn03282 (EC 1.1.1.1), encoded by NZ_CP016211_1_3667514_3666414.
- H2O + O2 + 3-Methoxytyramine → H2O2 + NH3 + 3-Methoxy-4-hydroxyphenylacetaldehyde in the cytosol. 3-Methoxytyramine:oxygen oxidoreductase (deaminating) (copper-containing) (EC 1.4.3.4, 1.4.3.9), encoded by NZ_CP016211_1_7279936_7278818.
- H2O + O2 + L-Normetanephrine → H2O2 + NH3 + 3-Methoxy-4-hydroxyphenylglycolaldehyde in the cytosol. L-Normetanephrine:oxygen oxidoreductase (deaminating) (copper-containing) (EC 1.4.3.4, 1.4.3.9), encoded by NZ_CP016211_1_7279936_7278818.
- H2O + O2 + L-Metanephrine → H2O2 + Methanamine + 3-Methoxy-4-hydroxyphenylglycolaldehyde in the cytosol. L-Metanephrine:oxygen oxidoreductase (deaminating) (flavin-containing) (EC 1.4.3.4, 1.4.3.9), encoded by NZ_CP016211_1_7279936_7278818.
- O2 + 3-Hydroxykynurenamine → H2O2 + NH3 + Quinoline-4,8-diol in the cytosol. 3-Hydroxykynurenamine:oxygen oxidoreductase(deaminating)(flavin-containing) (EC 1.4.3.4, 1.4.3.9), encoded by NZ_CP016211_1_7279936_7278818.
- O2 + 5-Hydroxykynurenamine → H2O2 + NH3 + Quinoline-4,6-diol in the cytosol. 5-Hydroxykynurenamine:oxygen oxidoreductase(deaminating)(flavin-containing) (EC 1.4.3.4, 1.4.3.9), encoded by NZ_CP016211_1_7279936_7278818.
- NAD + Isoamyl alcohol ⇌ H+ + NADH + 3-Methylbutanal in the cytosol. 3-Methylbutanol:NAD(P) oxidoreductase (EC 1.1.1.1), encoded by NZ_CP016211_1_3667514_3666414.
- NAD + 1-Naphthalenemethanol ⇌ H+ + NADH + 1-Naphthaldehyde in the cytosol. 1-hydroxymethylnaphthalene:NAD+ oxidoreductase (EC 1.1.1.1), encoded by NZ_CP016211_1_3667514_3666414.
- NAD + (2-Naphthyl)methanol ⇌ H+ + NADH + 2-Naphthaldehyde in the cytosol. (2-naphthyl)methanol:NAD+ oxidoreductase (EC 1.1.1.1), encoded by NZ_CP016211_1_3667514_3666414.
- H+ + NADH + Chloral hydrate → H2O + NAD + Trichloroethanol in the cytosol. Trichloroethanol:NAD+ oxidoreductase (EC 1.1.1.1), encoded by NZ_CP016211_1_3667514_3666414.
- H+ + NADH + Aldophosphamide ⇌ NAD + Alcophosphamide in the cytosol. alcophosphamide:NAD+ oxidoreductase (EC 1.1.1.1), encoded by NZ_CP016211_1_3667514_3666414.
- NAD + 2-Phenyl-1,3-propanediol monocarbamate ⇌ H+ + NADH + 3-Carbamoyl-2-phenylpropionaldehyde in the cytosol. 2-phenyl-1,3-propanediol monocarbamate:NAD+ oxidoreductase (EC 1.1.1.1), encoded by NZ_CP016211_1_3667514_3666414.
- NAD + 4-Hydroxy-5-phenyltetrahydro-1,3-oxazin-2-one ⇌ H+ + NADH + 5-Phenyl-1,3-oxazinane-2,4-dione in the cytosol. 4-hydroxy-5-phenyltetrahydro-1,3-oxazin-2-one:NAD+ oxidoreductase (EC 1.1.1.1), encoded by NZ_CP016211_1_3667514_3666414.
- H2O + O2 + Didemethylcitalopram → H2O2 + NH3 + Citalopram aldehyde in the cytosol. didemethylcitalopram:oxygen oxidoreductase(deaminating)(flavin-containing) (EC 1.4.3.4, 1.4.3.9), encoded by NZ_CP016211_1_7279936_7278818.
- H2O + O2 + Citalopram → H2O2 + Citalopram aldehyde + (CH3)2NH in the cytosol. Citalopram:oxygen oxidoreductase(deaminating)(flavin-containing) (EC 1.4.3.4, 1.4.3.9), encoded by NZ_CP016211_1_7279936_7278818.
- H2O + O2 + Demethylcitalopram → H2O2 + Methanamine + Citalopram aldehyde in the cytosol. Demethylcitalopram:oxygen oxidoreductase(deaminating)(flavin-containing) (EC 1.4.3.4, 1.4.3.9), encoded by NZ_CP016211_1_7279936_7278818.
- NAD + trans-3-Chloro-2-propene-1-ol ⇌ H+ + NADH + 3-Chloroallyl aldehyde in the cytosol. trans-3-Chloro-2-propene-1-ol:NAD+ oxidoreductase (EC 1.1.1.1), encoded by NZ_CP016211_1_3667514_3666414.
- NAD + cis-3-Chloro-2-propene-1-ol ⇌ H+ + NADH + cis-3-Chloroallyl aldehyde in the cytosol. cis-3-Chloro-2-propene-1-ol:NAD+ oxidoreductase (EC 1.1.1.1), encoded by NZ_CP016211_1_3667514_3666414.

Genes: NZ_CP016211_1_11373422_11374807, NZ_CP016211_1_15368394_15369776, NZ_CP016211_1_3667514_3666414, NZ_CP016211_1_14617709_14618524, NZ_CP016211_1_7279936_7278818